Ubiquinone biosynthesis in Gallibacterium salpingitidis

Class: Cofactor biosynthesis. Proteins placed by automatic annotation (unreviewed entries).

Member: chorismate lyase (EC 4.1.3.40). Genes: ubiC (QS62_07375, A0A1A7NV08)
  chorismate = 4-hydroxybenzoate + pyruvate [RHEA:16505]
Member: 4-hydroxybenzoate polyprenyltransferase (EC 2.5.1.39). Genes: ubiA (QS62_07330, A0A1A7NWT9)
  all-trans-octaprenyl diphosphate + 4-hydroxybenzoate = 4-hydroxy-3-(all-trans-octaprenyl)benzoate + diphosphate [RHEA:27782]
Member: 2-methoxy-6-polyprenyl-1,4-benzoquinol methylase (EC 2.1.1.201); demethylmenaquinone methyltransferase (EC 2.1.1.163). Genes: ubiE (QS62_10825, A0A1A7NQE8)
  a 2-methoxy-6-(all-trans-polyprenyl)benzene-1,4-diol + S-adenosyl-L-methionine = a 5-methoxy-2-methyl-3-(all-trans-polyprenyl)benzene-1,4-diol + S-adenosyl-L-homocysteine + H(+) [RHEA:28286]
  a 2-demethylmenaquinol + S-adenosyl-L-methionine = a menaquinol + S-adenosyl-L-homocysteine + H(+) [RHEA:42640]
Member: 4-hydroxy-3-polyprenylbenzoate decarboxylase (EC 4.1.1.98). Genes: ubiD (QS62_03785, A0A1A7NZ71)
  a 4-hydroxy-3-(all-trans-polyprenyl)benzoate + H(+) = a 2-(all-trans-polyprenyl)phenol + CO2 [RHEA:41680]
Member: 3-demethylubiquinol 3-O-methyltransferase (EC 2.1.1.64); 2-polyprenyl-6-hydroxyphenol methylase (EC 2.1.1.222). Genes: ubiG (QS62_06280, A0A1A7NY33)
  a 3-demethylubiquinol + S-adenosyl-L-methionine = a ubiquinol + S-adenosyl-L-homocysteine + H(+) [RHEA:44380]
  a 3-(all-trans-polyprenyl)benzene-1,2-diol + S-adenosyl-L-methionine = a 2-methoxy-6-(all-trans-polyprenyl)phenol + S-adenosyl-L-homocysteine + H(+) [RHEA:31411]
Other members. Genes: QS62_10235 (A0A1A7NNC1), ubiJ (QS62_10830, A0A1A7NNQ2), ubiB (QS62_10835, A0A1A7NP00), QS62_10230 (A0A1A7NQ39), ubiK (QS62_06950, A0A1A7NWU3), ubiF (QS62_06165, A0A1A7NY71)
